L-threonine biosynthesis in Aliirhizobium smilacinae

Class: Amino-acid biosynthesis. Proteins placed by automatic annotation (unreviewed entries).

Sub-pathway: L-threonine from L-aspartate
Step 1 of 5: aspartate kinase (EC 2.7.2.4). Genes: FHP24_28010 (A0A5C4X879)
  L-aspartate + ATP = 4-phospho-L-aspartate + ADP [RHEA:23776]
Step 2 of 5: aspartate-semialdehyde dehydrogenase (EC 1.2.1.11). Genes: asd (FHP24_25345, A0A5C4XAY2)
  L-aspartate 4-semialdehyde + phosphate + NADP(+) = 4-phospho-L-aspartate + NADPH + H(+) [RHEA:24284]
Step 4 of 5: homoserine kinase (EC 2.7.1.39). Genes: thrB (FHP24_06455, A0A5C4XRE2)
  L-homoserine + ATP = O-phospho-L-homoserine + ADP + H(+) [RHEA:13985]
Step 5 of 5: threonine synthase (EC 4.2.3.1). Genes: FHP24_06400 (A0A5C4XR81)
  O-phospho-L-homoserine + H2O = L-threonine + phosphate [RHEA:10840]

Not placed at a step:
Other members. Genes: FHP24_01185 (A0A5C4XNM4)
